Caprolactam degradation in Monoglobus pectinilyticus (metagenomic species pangenome msp_0735)
Subsystem of Gut microbiome atlas model msp_0735, a genome-scale metabolic model of Monoglobus pectinilyticus (metagenomic species pangenome msp_0735). It holds 3 reactions.
The model file names no subsystems; reactions are grouped by the subsystem or pathway that their identifiers have in BiGG, VMH, KEGG or MetaCyc, so a group may be only a fragment of its pathway.

1. epsilon-Caprolactone lactonohydrolase (rxn02663), EC 3.1.1.17
   H2O + 2-Oxepanone -> H+ + 6-Hydroxyhexanoate  (cytosol)

2. 6-Hydroxyhexanoate:NADP+ oxidoreductase (rxn03546), EC 1.1.1.2
   NADPH + H+ + 6-Oxohexanoate -> NADP + 6-Hydroxyhexanoate  (cytosol)

3. N-cyclohexylformamide hydro-lyase (rxn04023), EC 4.2.1.103
   H+ + N-Cyclohexylformamide <-> H2O + Cyclohexyl isocyanide  (cytosol)